Organism: Pseudomonas reidholzensis. Proteins placed by automatic annotation (unreviewed entries).

Member: UDP-N-acetylglucosamine diphosphorylase (EC 2.7.7.23); glucosamine-1-phosphate N-acetyltransferase (EC 2.3.1.157). Genes: glmU (CCOS865_00145, A0A383RMP7)
  N-acetyl-alpha-D-glucosamine 1-phosphate + UTP + H(+) = UDP-N-acetyl-alpha-D-glucosamine + diphosphate [RHEA:13509]
  alpha-D-glucosamine 1-phosphate + acetyl-CoA = N-acetyl-alpha-D-glucosamine 1-phosphate + CoA + H(+) [RHEA:13725]
Member: UDP-3-O-(3-hydroxymyristoyl)glucosamine N-acyltransferase (EC 2.3.1.191). Genes: lpxD (CCOS865_04441, A0A383S0A1)
  a UDP-3-O-[(3R)-3-hydroxyacyl]-alpha-D-glucosamine + a (3R)-hydroxyacyl-[ACP] = a UDP-2-N,3-O-bis[(3R)-3-hydroxyacyl]-alpha-D-glucosamine + holo-[ACP] + H(+) [RHEA:53836]
Member: lipid-A-disaccharide synthase (EC 2.4.1.182). Genes: lpxB (CCOS865_04438, A0A383RZH1)
  a lipid X + a UDP-2-N,3-O-bis[(3R)-3-hydroxyacyl]-alpha-D-glucosamine = a lipid A disaccharide + UDP + H(+) [RHEA:67828]

Pathway: LPS lipid A biosynthesis (bacterial outer membrane biogenesis) in Pseudomonas reidholzensis.
